Pyruvate fermentation to lactate in Nomascus leucogenys

Class: Fermentation. Proteins placed by automatic annotation (unreviewed entries).

Sub-pathway: (S)-lactate from pyruvate
Step 1 of 1: L-lactate dehydrogenase (EC 1.1.1.27). Genes: LDHB (G1QYB7), LDHAL6A (G1S7V3), LDHAL6B (G1SB71), LOC100586354 (A0A2I3FZA4), LDHC (A0A2I3GFF7), ENSNLEG00000035816.1 (A0A2I3GN68), LOC100604698 (A0A2I3GN72), ENSNLEG00000034028.1 (A0A2I3HNC8)
  (S)-lactate + NAD(+) = pyruvate + NADH + H(+) [RHEA:23444]

Not placed at a step:
Other members. Genes: LOC100579290 (A0A2I3HV14)
